Urea degradation in Burkholderia pseudomallei 1026b

Class: Nitrogen metabolism. Proteins placed by automatic annotation (unreviewed entries).

Sub-pathway: CO(2) and NH(3) from urea (urease route)
Step 1 of 1: urease (EC 3.5.1.5). Genes: ureB (BP1026B_I0661, A0A0H3HH98), ureA (BP1026B_I0662, A0A0H3HHB8), ureC (BP1026B_I0660, A0A0H3HK74)
  urea + 2 H2O + H(+) = hydrogencarbonate + 2 NH4(+) [RHEA:20557]
